Glycerol degradation via glycerol kinase pathway in Desulfomicrobium orale DSM 12838

Class: Polyol metabolism. Proteins placed by automatic annotation (unreviewed entries).

Other members. Genes: AXF15_07785 (A0A0X8JQE1)
